Dimethylallyl diphosphate biosynthesis in Zoogloea oleivorans

Class: Isoprenoid biosynthesis. Proteins placed by automatic annotation (unreviewed entries).

Sub-pathway: dimethylallyl diphosphate from (2E)-4-hydroxy-3-methylbutenyl diphosphate
Step 1 of 1: 4-hydroxy-3-methylbut-2-enyl diphosphate reductase (EC 1.17.7.4). Genes: ispH (ETQ85_24185, A0A6C2CE89)
  dimethylallyl diphosphate + 2 oxidized [2Fe-2S]-[ferredoxin] + H2O = (2E)-4-hydroxy-3-methylbut-2-enyl diphosphate + 2 reduced [2Fe-2S]-[ferredoxin] + 2 H(+) [RHEA:24825]
  isopentenyl diphosphate + 2 oxidized [2Fe-2S]-[ferredoxin] + H2O = (2E)-4-hydroxy-3-methylbut-2-enyl diphosphate + 2 reduced [2Fe-2S]-[ferredoxin] + 2 H(+) [RHEA:24488]
